Pathway: Ubiquinone and other terpenoid-quinone biosynthesis - Cronobacter condimenti
KEGG pathway ccon00130
Organism: Cronobacter condimenti (Prokaryotes > Bacteria > Enterobacteria > Cronobacter)
Genes are placed on KEGG's reference pathway by orthology. The organism may not use every step.
Class: Metabolism > Metabolism of cofactors and vitamins

Ubiquinone (UQ), also called coenzyme Q, and plastoquinone (PQ) are electron carriers in oxidative phosphorylation and photosynthesis, respectively. The quinoid nucleus of ubiquinone is derived from the shikimate pathway; 4-hydroxybenzoate is directly formed from chorismate in bacteria, while it can be formed from either chorismate or tyrosine in yeast. The following biosynthesis of terpenoid moiety involves reactions of prenylation, decarboxylation, and three hydroxylations alternating with three methylations. The order of these reactions are somewhat different between bacteria and yeast. Phylloquinone (vitamin K1), menaquinone (vitamin K2), and tocopherol (vitamin E) are fat-soluble vitamins. Phylloquinone is a compound present in all photosynthetic plants serving as a cofactor for photosystem I-mediated electron transport. Menaquinone is an obligatory component of the electron-transfer pathway in bacteria.

Menaquinone biosynthesis, chorismate (+ polyprenyl-PP) => menaquinol (module M00116, complete in this genome):
Step 1: Chorismate <=> Isochorismate (R01717, EC 5.4.4.2). Catalysed by isochorismate synthase: AFK62_14480; menaquinone-specific isochorismate synthase: AFK62_13345.
Step 2: Isochorismate => 2-Succinyl-5-enolpyruvyl-6-hydroxy-3-cyclohexene-1-carboxylate. Isochorismate + 2-Oxoglutarate <=> 2-Succinyl-5-enolpyruvyl-6-hydroxy-3-cyclohexene-1-carboxylate + CO2 (R08165, EC 2.2.1.9). Catalysed by 2-succinyl-5-enolpyruvyl-6-hydroxy-3-cyclohexene-1-carboxylate synthase: AFK62_13340.
Step 3: 2-Succinyl-5-enolpyruvyl-6-hydroxy-3-cyclohexene-1-carboxylate => (1R,6R)-6-Hydroxy-2-succinylcyclohexa-2,4-diene-1-carboxylate. 2-Succinyl-5-enolpyruvyl-6-hydroxy-3-cyclohexene-1-carboxylate <=> (1R,6R)-6-Hydroxy-2-succinylcyclohexa-2,4-diene-1-carboxylate + Pyruvate (R08166, EC 4.2.99.20). Catalysed by 2-succinyl-6-hydroxy-2,4-cyclohexadiene-1-carboxylate synthase: AFK62_13335.
Step 4: (1R,6R)-6-Hydroxy-2-succinylcyclohexa-2,4-diene-1-carboxylate => 2-Succinylbenzoate. 2-Succinylbenzoate + H2O <=> (1R,6R)-6-Hydroxy-2-succinylcyclohexa-2,4-diene-1-carboxylate (R04031, EC 4.2.1.113). Catalysed by o-succinylbenzoate synthase: AFK62_13325.
Step 5: 2-Succinylbenzoate => 2-Succinylbenzoyl-CoA. ATP + 2-Succinylbenzoate + CoA <=> AMP + Diphosphate + 2-Succinylbenzoyl-CoA (R04030, EC 6.2.1.26). Catalysed by o-succinylbenzoate---CoA ligase: AFK62_13320.
Step 6: 2-Succinylbenzoyl-CoA <=> 1,4-Dihydroxy-2-naphthoyl-CoA. 2-Succinylbenzoyl-CoA <=> 1,4-Dihydroxy-2-naphthoyl-CoA + H2O (R07263, EC 4.1.3.36). Catalysed by naphthoate synthase: AFK62_13330.
Step 7: 1,4-Dihydroxy-2-naphthoyl-CoA => 1,4-Dihydroxy-2-naphthoate. 1,4-Dihydroxy-2-naphthoyl-CoA + H2O <=> 1,4-Dihydroxy-2-naphthoate + CoA (R07262, EC 3.1.2.28). Catalysed by 1,4-dihydroxy-2-naphthoyl-CoA hydrolase: AFK62_08575.
Step 8: 1,4-Dihydroxy-2-naphthoate + all-trans-Polyprenyl diphosphate => Demethylmenaquinol. all-trans-Polyprenyl diphosphate + 1,4-Dihydroxy-2-naphthoate <=> Demethylmenaquinol + Diphosphate + CO2 (R10757, EC 2.5.1.74). Catalysed by 1,4-dihydroxy-2-naphthoate polyprenyltransferase: AFK62_01005.
Step 9: Demethylmenaquinol => Menaquinol. Demethylmenaquinol + S-Adenosyl-L-methionine <=> Menaquinol + S-Adenosyl-L-homocysteine (R09736, EC 2.1.1.163). Catalysed by demethylmenaquinone methyltransferase / 2-methoxy-6-polyprenyl-1,4-benzoquinol methylase: ubiE (AFK62_01500).

Ubiquinone biosynthesis, prokaryotes, chorismate (+ polyprenyl-PP) => ubiquinol (module M00117, complete in this genome):
Step 1: Chorismate <=> 4-Hydroxybenzoate. 4-Hydroxybenzoate + Pyruvate <=> Chorismate (R01302, EC 4.1.3.40). Catalysed by chorismate lyase: ubiC (AFK62_17915).
Step 2: 4-Hydroxybenzoate + all-trans-Polyprenyl diphosphate => 4-Hydroxy-3-polyprenylbenzoate. all-trans-Polyprenyl diphosphate + 4-Hydroxybenzoate <=> 4-Hydroxy-3-polyprenylbenzoate + Diphosphate (R05000, EC 2.5.1.39). Catalysed by 4-hydroxybenzoate polyprenyltransferase: AFK62_08850, ubiA (AFK62_17910).
Step 3: 4-Hydroxy-3-polyprenylbenzoate => 2-Polyprenylphenol. 2-Polyprenylphenol + CO2 <=> 4-Hydroxy-3-polyprenylbenzoate (R04985, EC 4.1.1.98). Catalysed by 4-hydroxy-3-polyprenylbenzoate decarboxylase: AFK62_01545; flavin prenyltransferase: AFK62_13555, AFK62_15610.
Step 4: 2-Polyprenylphenol => 2-Polyprenyl-6-hydroxyphenol. 2-Polyprenylphenol + NADPH + H+ + Oxygen <=> 2-Polyprenyl-6-hydroxyphenol + NADP+ + H2O (R08768, EC 1.14.13.240). Catalysed by 2-polyprenylphenol 6-hydroxylase: AFK62_16190.
Step 5: 2-Polyprenyl-6-hydroxyphenol => 2-Polyprenyl-6-methoxyphenol. 2-Polyprenyl-6-hydroxyphenol + S-Adenosyl-L-methionine <=> 2-Polyprenyl-6-methoxyphenol + S-Adenosyl-L-homocysteine (R08769, EC 2.1.1.222). Catalysed by 2-polyprenyl-6-hydroxyphenyl methylase / 3-demethylubiquinone-9 3-methyltransferase: AFK62_13255.
Step 6: 2-Polyprenyl-6-methoxyphenol => 2-Methoxy-6-all-trans-polyprenyl-1,4-benzoquinol. 2-Polyprenyl-6-methoxyphenol + Oxygen <=> 2-Methoxy-6-all-trans-polyprenyl-1,4-benzoquinol + H2O (R12658, EC 1.14.13.-). Catalysed by 2-octaprenyl-6-methoxyphenol hydroxylase: AFK62_16195.
Step 7: 2-Methoxy-6-all-trans-polyprenyl-1,4-benzoquinol => 5-Methoxy-2-methyl-3-(all-trans-polyprenyl)benzene-1,4-diol. S-Adenosyl-L-methionine + 2-Methoxy-6-all-trans-polyprenyl-1,4-benzoquinol <=> S-Adenosyl-L-homocysteine + 5-Methoxy-2-methyl-3-(all-trans-polyprenyl)benzene-1,4-diol (R09737, EC 2.1.1.201). Catalysed by demethylmenaquinone methyltransferase / 2-methoxy-6-polyprenyl-1,4-benzoquinol methylase: ubiE.
Step 8: 5-Methoxy-2-methyl-3-(all-trans-polyprenyl)benzene-1,4-diol => 3-Demethylubiquinol. 5-Methoxy-2-methyl-3-(all-trans-polyprenyl)benzene-1,4-diol + Reduced acceptor + Oxygen <=> 3-Demethylubiquinol + Acceptor + H2O (R12067, EC 1.14.99.60). Catalysed by 3-demethoxyubiquinol 3-hydroxylase: ubiF (AFK62_05895).
Step 9: 3-Demethylubiquinol => Ubiquinol. S-Adenosyl-L-methionine + 3-Demethylubiquinol <=> S-Adenosyl-L-homocysteine + Ubiquinol (R12657, EC 2.1.1.64). Catalysed by 2-polyprenyl-6-hydroxyphenyl methylase / 3-demethylubiquinone-9 3-methyltransferase: AFK62_13255.

Ubiquinone biosynthesis, O2-independent, prokaryotes, chorismate (+ polyprenyl-PP) => ubiquinol (module M00989, complete in this genome):
Step 1: Chorismate <=> 4-Hydroxybenzoate. Reaction R01302 (ubiC), as in step 1 of module M00117.
Step 2: 4-Hydroxybenzoate + all-trans-Polyprenyl diphosphate => 4-Hydroxy-3-polyprenylbenzoate. Reaction R05000 (AFK62_08850, ubiA), as in step 2 of module M00117.
Step 3: 4-Hydroxy-3-polyprenylbenzoate => 2-Polyprenylphenol. Reaction R04985 (AFK62_01545, AFK62_13555, AFK62_15610), as in step 3 of module M00117.
Step 4: 2-Polyprenylphenol => 2-Polyprenyl-6-hydroxyphenol. 2-Polyprenylphenol + Prephenate + Acceptor <=> 2-Polyprenyl-6-hydroxyphenol + Phenylpyruvate + CO2 + Reduced acceptor (R13439, EC 1.97.1.15). Catalysed by 2-(all-trans-polyprenyl)phenol 6-hydroxylase (prephenate) UbiU: AFK62_02345; 2-(all-trans-polyprenyl)phenol 6-hydroxylase (prephenate) UbiV: AFK62_02340.
Step 5: 2-Polyprenyl-6-hydroxyphenol => 2-Polyprenyl-6-methoxyphenol. Reaction R08769 (AFK62_13255), as in step 5 of module M00117.
Step 6: 2-Polyprenyl-6-methoxyphenol => 2-Methoxy-6-all-trans-polyprenyl-1,4-benzoquinol. 2-Polyprenyl-6-methoxyphenol + Prephenate + Acceptor <=> 2-Methoxy-6-all-trans-polyprenyl-1,4-benzoquinol + Phenylpyruvate + CO2 + Reduced acceptor (R13440, EC 1.97.1.15). Catalysed by 2-(all-trans-polyprenyl)phenol 6-hydroxylase (prephenate) UbiU: AFK62_02345; 2-(all-trans-polyprenyl)phenol 6-hydroxylase (prephenate) UbiV: AFK62_02340.
Step 7: 2-Methoxy-6-all-trans-polyprenyl-1,4-benzoquinol => 5-Methoxy-2-methyl-3-(all-trans-polyprenyl)benzene-1,4-diol. Reaction R09737 (ubiE), as in step 7 of module M00117.
Step 8: 5-Methoxy-2-methyl-3-(all-trans-polyprenyl)benzene-1,4-diol => 3-Demethylubiquinol. 5-Methoxy-2-methyl-3-(all-trans-polyprenyl)benzene-1,4-diol + Prephenate + Acceptor <=> 3-Demethylubiquinol + Phenylpyruvate + CO2 + Reduced acceptor (R13441, EC 1.97.1.15). Catalysed by 2-(all-trans-polyprenyl)phenol 6-hydroxylase (prephenate) UbiU: AFK62_02345; 2-(all-trans-polyprenyl)phenol 6-hydroxylase (prephenate) UbiV: AFK62_02340.
Step 9: 3-Demethylubiquinol => Ubiquinol. Reaction R12657 (AFK62_13255), as in step 9 of module M00117.

Further reactions:
* Phylloquinone => Phylloquinol. Phylloquinone + NADH + H+ <=> Phylloquinol + NAD+ (R03816, EC 1.6.5.2). Catalysed by NAD(P)H dehydrogenase (quinone): AFK62_11075; NAD(P)H dehydrogenase (quinone): AFK62_07315; NAD(P)H dehydrogenase (quinone): AFK62_17340.
* Links 2-Polyprenyl-3-methyl-6-methoxy-1,4-benzoquinone and 2-Polyprenyl-3-methyl-5-hydroxy-6-methoxy-1,4-benzoquinone. 2-Polyprenyl-3-methyl-6-methoxy-1,4-benzoquinone + Reduced acceptor + Oxygen <=> 2-Polyprenyl-3-methyl-5-hydroxy-6-methoxy-1,4-benzoquinone + Acceptor + H2O (R08775, EC 1.14.13.-). Catalysed by 3-demethoxyubiquinol 3-hydroxylase: ubiF.
* Menaquinone => Menaquinol. Menaquinone + H+ + NADH <=> Menaquinol + NAD+ (R02964, EC 1.6.5.2). Catalysed by NAD(P)H dehydrogenase (quinone): AFK62_11075; NAD(P)H dehydrogenase (quinone): AFK62_07315; NAD(P)H dehydrogenase (quinone): AFK62_17340.
* 2-Polyprenyl-6-methoxyphenol + Oxygen <=> 2-Polyprenyl-6-methoxy-1,4-benzoquinone + H2O (R08773, EC 1.14.13.-). Catalysed by 2-octaprenyl-6-methoxyphenol hydroxylase: AFK62_16195.
* 2-Polyprenyl-6-methoxy-1,4-benzoquinone + S-Adenosyl-L-methionine <=> 2-Polyprenyl-3-methyl-6-methoxy-1,4-benzoquinone + S-Adenosyl-L-homocysteine (R08774). Catalysed by demethylmenaquinone methyltransferase / 2-methoxy-6-polyprenyl-1,4-benzoquinol methylase: ubiE.

Other genes on the map:
* AFK62_02350: hypothetical protein [K24843]

Modules complete in this genome:
* Menaquinone biosynthesis, chorismate (+ polyprenyl-PP) => menaquinol (M00116)
* Ubiquinone biosynthesis, prokaryotes, chorismate (+ polyprenyl-PP) => ubiquinol (M00117)
* Ubiquinone biosynthesis, O2-independent, prokaryotes, chorismate (+ polyprenyl-PP) => ubiquinol (M00989)
